MapMan bin: Coenzyme metabolism > iron-sulfur cluster assembly machinery > mitochondrial ISC system > transfer phase > IscA1-IscA2 scaffold heterodimer
Species: Solanum lycopersicum
Database: MapMan bin assignment (MapMan store resource 539)
Identifier: 7.11.2.2.1
Parent bin: Coenzyme metabolism > iron-sulfur cluster assembly machinery > mitochondrial ISC system > transfer phase
Child terms with annotated genes: Coenzyme metabolism > iron-sulfur cluster assembly machinery > mitochondrial ISC system > transfer phase > IscA1-IscA2 scaffold heterodimer > component IscA1 (2); Coenzyme metabolism > iron-sulfur cluster assembly machinery > mitochondrial ISC system > transfer phase > IscA1-IscA2 scaffold heterodimer > component IscA2 (1)

Coenzyme metabolism > iron-sulfur cluster assembly machinery > mitochondrial ISC system > transfer phase > IscA1-IscA2 scaffold heterodimer > component IscA1 (2):
- LOC101267077 (iron-sulfur assembly protein IscA-like 1, mitochondrial)
- Solyc09g009460

Coenzyme metabolism > iron-sulfur cluster assembly machinery > mitochondrial ISC system > transfer phase > IscA1-IscA2 scaffold heterodimer > component IscA2 (1):
- LOC101247165 (iron-sulfur assembly protein IscA-like 2, mitochondrial)
